A KEGG organism pathway
Organism: Campylobacter porcelli (Prokaryotes > Bacteria > Campylobacterota > Campylobacter)
Genes are placed on KEGG's reference pathway by orthology. The organism may not use every step.

Reactions
  L-Glutamate <=> Ammonia + 2-Oxoglutarate. L-Glutamate + NADP+ + H2O <=> 2-Oxoglutarate + Ammonia + NADPH + H+ (R00248, EC 1.4.1.4). Catalysed by glutamate dehydrogenase (NADP+): gdhA (CSUIS_1445).
  L-Glutamate => L-Glutamine. ATP + L-Glutamate + Ammonia <=> ADP + Orthophosphate + L-Glutamine (R00253, EC 6.3.1.2). Catalysed by glutamine synthetase: glnA (CSUIS_0890).
  L-Glutamine => Ammonia + L-Glutamate. L-Glutamine + H2O <=> L-Glutamate + Ammonia (R00256, EC 3.5.1.2, 6.3.5.5). Catalysed by carbamoyl-phosphate synthase large subunit: carB (CSUIS_0228); carbamoyl-phosphate synthase small subunit: carA (CSUIS_0408); phosphoribosylformylglycinamidine synthase subunit PurQ / glutaminase: purQ (CSUIS_0915).
  L-Glutamine => Carbamoyl phosphate. 2 ATP + L-Glutamine + HCO3- + H2O <=> 2 ADP + Orthophosphate + L-Glutamate + Carbamoyl phosphate (R00575, EC 6.3.5.5). Catalysed by carbamoyl-phosphate synthase large subunit: carB; carbamoyl-phosphate synthase small subunit: carA.
  L-Glutamine => D-Glucosamine 6-phosphate. L-Glutamine + D-Fructose 6-phosphate <=> L-Glutamate + D-Glucosamine 6-phosphate (R00768, EC 2.6.1.16). Catalysed by glutamine---fructose-6-phosphate transaminase (isomerizing): glmS (CSUIS_0269).
  L-Glutamine => 5-Phosphoribosylamine. 5-Phosphoribosylamine + Diphosphate + L-Glutamate <=> L-Glutamine + 5-Phospho-alpha-D-ribose 1-diphosphate + H2O (R01072, EC 2.4.2.14). Catalysed by amidophosphoribosyltransferase: purF (CSUIS_0261).
  L-Aspartate <=> Oxaloacetate. L-Aspartate + 2-Oxoglutarate <=> Oxaloacetate + L-Glutamate (R00355, EC 2.6.1.1). Catalysed by aspartate aminotransferase: aspB (CSUIS_0738).
  L-Asparagine => L-Aspartate. L-Asparagine + H2O <=> L-Aspartate + Ammonia (R00485, EC 3.5.1.1). Catalysed by L-asparaginase: ansB (CSUIS_0427).
  L-Aspartate => Fumarate. L-Aspartate <=> Fumarate + Ammonia (R00490, EC 4.3.1.1). Catalysed by aspartate ammonia-lyase: aspA (CSUIS_0091).
  L-Aspartate => N6-(1,2-Dicarboxyethyl)-AMP. GTP + IMP + L-Aspartate <=> GDP + Orthophosphate + N6-(1,2-Dicarboxyethyl)-AMP (R01135, EC 6.3.4.4). Catalysed by adenylosuccinate synthase: purA (CSUIS_0404).
  N6-(1,2-Dicarboxyethyl)-AMP => Fumarate. N6-(1,2-Dicarboxyethyl)-AMP <=> Fumarate + AMP (R01083, EC 4.3.2.2). Catalysed by adenylosuccinate lyase: purB (CSUIS_1664).
  L-Aspartate => N-Carbamoyl-L-aspartate. Carbamoyl phosphate + L-Aspartate <=> Orthophosphate + N-Carbamoyl-L-aspartate (R01397, EC 2.1.3.2). Catalysed by aspartate carbamoyltransferase catalytic subunit: pyrB (CSUIS_0249).
  L-Aspartate => N-(L-Arginino)succinate. ATP + L-Citrulline + L-Aspartate <=> AMP + Diphosphate + N-(L-Arginino)succinate (R01954, EC 6.3.4.5). Catalysed by argininosuccinate synthase: argG (CSUIS_0830).
  N-(L-Arginino)succinate => Fumarate. N-(L-Arginino)succinate <=> Fumarate + L-Arginine (R01086, EC 4.3.2.1). Catalysed by argininosuccinate lyase: argH (CSUIS_0504).

Name of this pathway: Alanine, aspartate and glutamate metabolism - Campylobacter porcelli
KEGG pathway camy00250
Class: Metabolism > Amino acid metabolism
